Organism: Triticum turgidum
Source: MapMan bin assignment (PLAZA 5.0)

Genes assigned to this bin (4):
TRITD3Av1G014750, TRITD4Av1G015740, TRITD4Bv1G157240, TRITD3Av1G014910

MapMan bin: Phytohormone action > gibberellin > perception and signal transduction > substrate adaptor of SCF ubiquitin ligase (SLY)
Identifier: 11.6.2.3
Parent bin: Phytohormone action > gibberellin > perception and signal transduction
